Organism: Trichoderma longibrachiatum ATCC 18648. Proteins placed by automatic annotation (unreviewed entries).

Sub-pathway: N-acetyl-alpha-D-glucosamine 1-phosphate from alpha-D-glucosamine 6-phosphate (route I)
Step 1 of 2: glucosamine-phosphate N-acetyltransferase (EC 2.3.1.4). Genes: M440DRAFT_1360728 (A0A2T4BX08), M440DRAFT_1107091 (A0A2T4CEH3)
  D-glucosamine 6-phosphate + acetyl-CoA = N-acetyl-D-glucosamine 6-phosphate + CoA + H(+) [RHEA:10292]

Sub-pathway: alpha-D-glucosamine 6-phosphate from D-fructose 6-phosphate
Step 1 of 1: glutamine--fructose-6-phosphate transaminase (isomerizing) (EC 2.6.1.16). Genes: M440DRAFT_1420307 (A0A2T4C9G6)
  D-fructose 6-phosphate + L-glutamine = D-glucosamine 6-phosphate + L-glutamate [RHEA:13237]

Not placed at a step:
Other members. Genes: M440DRAFT_1334193 (A0A2T4C2Y8)

Pathway: UDP-N-acetyl-alpha-D-glucosamine biosynthesis (nucleotide-sugar biosynthesis) in Trichoderma longibrachiatum ATCC 18648.
